Alpha-ribazole biosynthesis in Methylophilus medardicus

Class: Nucleoside biosynthesis. Proteins placed by automatic annotation (unreviewed entries).

Sub-pathway: alpha-ribazole from 5,6-dimethylbenzimidazole
Step 1 of 2: nicotinate-nucleotide--dimethylbenzimidazole phosphoribosyltransferase (EC 2.4.2.21). Genes: cobT (FIU01_01065, A0A5B8CVB8)
  5,6-dimethylbenzimidazole + nicotinate beta-D-ribonucleotide = alpha-ribazole 5'-phosphate + nicotinate + H(+) [RHEA:11196]
